MapMan bin: Protein homeostasis > proteolysis > threonine-type peptidase activities > T3-class gamma-glutamyl transpeptidase (GGT)
Species: Avicennia marina
Database: MapMan bin assignment (PLAZA 5.0)
Identifier: 19.4.4.1
Parent bin: Protein homeostasis > proteolysis > threonine-type peptidase activities

Genes assigned to this bin (1):
- MSTRG.19539
